5-phospho-alpha-D-ribose 1-diphosphate biosynthesis in Kocuria coralli

Class: Metabolic intermediate biosynthesis. Proteins placed by automatic annotation (unreviewed entries).

Sub-pathway: 5-phospho-alpha-D-ribose 1-diphosphate from D-ribose 5-phosphate (route I)
Step 1 of 1: ribose-phosphate diphosphokinase (EC 2.7.6.1). Genes: prs (FCK90_13710, A0A5J5KU23)
  D-ribose 5-phosphate + ATP = 5-phospho-alpha-D-ribose 1-diphosphate + AMP + H(+) [RHEA:15609]
